Phosphatidylinositol phosphate biosynthesis in Mycolicibacterium agri

Class: Phospholipid metabolism. Proteins placed by automatic annotation (unreviewed entries).

Member. Genes: CQY20_25990 (A0A2A7MS24)
  a CDP-1,2-diacyl-sn-glycerol + 1D-myo-inositol 3-phosphate = a 1,2-diacyl-sn-glycero-3-phospho-(1D-myo-inositol-3-phosphate) + CMP + H(+) [RHEA:60504]
  1,2-di-(9Z-octadecenoyl)-sn-glycero-3-cytidine-5'-diphosphate + 1D-myo-inositol 3-phosphate = 1,2-di-(9Z-octadecenoyl)-sn-glycero-3-phospho-(1D-myo-inositol-3-phosphate) + CMP + H(+) [RHEA:61216]
